Phospholipid metabolism in Planctopirus hydrillae

Class: Lipid metabolism. Proteins placed by automatic annotation (unreviewed entries).

Member: acyl phosphate:glycerol-3-phosphate acyltransferase (EC 2.3.1.275). Genes: plsY (A6X21_05155, A0A1C3EDL8)
  an acyl phosphate + sn-glycerol 3-phosphate = a 1-acyl-sn-glycero-3-phosphate + phosphate [RHEA:34075]
Member: phosphate acyltransferase (EC 2.3.1.274). Genes: plsX (A6X21_15690, A0A1C3ETX8)
  a fatty acyl-[ACP] + phosphate = an acyl phosphate + holo-[ACP] [RHEA:42292]
